Malonyl-CoA biosynthesis in Paenibacillus stellifer

Class: Lipid metabolism. Proteins placed by automatic annotation (unreviewed entries).

Sub-pathway: malonyl-CoA from acetyl-CoA
Step 1 of 1: biotin carboxylase (EC 6.3.4.14). Genes: PSTEL_18260 (A0A089N7I3)
  N(6)-biotinyl-L-lysyl-[protein] + hydrogencarbonate + ATP = N(6)-carboxybiotinyl-L-lysyl-[protein] + ADP + phosphate + H(+) [RHEA:13501]
Step 1 of 1: acetyl-CoA carboxytransferase (EC 2.1.3.15). Genes: accD (PSTEL_10005, A0A089LPB4), accA (PSTEL_10010, A0A089LR73)
  N(6)-carboxybiotinyl-L-lysyl-[protein] + acetyl-CoA = N(6)-biotinyl-L-lysyl-[protein] + malonyl-CoA [RHEA:54728]
